Solute transport > carrier-mediated transport > MFS superfamily > phosphate transporter (PHT4)
Punica granatum, MapMan bin assignment (PLAZA 5.0)

Identifier: 24.2.2.7
Parent bin: Solute transport > carrier-mediated transport > MFS superfamily

Genes assigned to this bin (6):
PGR119G1710 PGR142G1011 PGR031G2903 PGR102G2533 PGR031G2662 PGR142G3313
